Pathway: Polycomb repressive complex - Mercurialis annua (annual mercury)
KEGG pathway mean03083
Organism: Mercurialis annua (annual mercury) (Eukaryotes > Plants > Eudicots > Spurge family)
Genes are placed on KEGG's reference pathway by orthology. The organism may not use every step.
Only part of this genome's gene assignments is listed here.
Class: Genetic Information Processing > Chromosome

## Genes
* 126682156: SKP1-like protein 1A [K03094]
* 126682333: SKP1-like protein 1B [K03094]
* 126682583: SKP1-like protein 1A [K03094]
* 126686547: putative casein kinase II subunit beta-4 [K03115]
* 126675166: histone acetyltransferase HAC1 [K04498; EC 2.3.1.48]
* 126677472: histone acetyltransferase HAC1-like isoform X1 [K04498; EC 2.3.1.48]
* 126655800: histone deacetylase 19 [K06067; EC 3.5.1.98]
* 126664477: histone deacetylase 9 isoform X1 [K06067; EC 3.5.1.98]
* 126675182: histone deacetylase 6 [K06067; EC 3.5.1.98]
* 126664321: ubiquitin-conjugating enzyme E2-17 kDa [K06689; EC 2.3.2.23]
* 126669687: ubiquitin-conjugating enzyme E2-17 kDa-like [K06689; EC 2.3.2.23]
* 126674086: ubiquitin-conjugating enzyme E2 10 [K06689; EC 2.3.2.23]
* 126676843: ubiquitin-conjugating enzyme E2 28-like [K06689; EC 2.3.2.23]
* 126680047: ubiquitin-conjugating enzyme E2 28-like [K06689; EC 2.3.2.23]
* 126686362: ubiquitin-conjugating enzyme E2-17 kDa [K06689; EC 2.3.2.23]
* 126672085: probable UDP-N-acetylglucosamine--peptide N-acetylglucosaminyltransferase SEC [K09667; EC 2.4.1.255]
* 126676804: probable UDP-N-acetylglucosamine--peptide N-acetylglucosaminyltransferase SPINDLY [K09667; EC 2.4.1.255]
* 126655620: putative E3 ubiquitin-protein ligase RING1a [K10695; EC 2.3.2.27]
* 126665529: putative E3 ubiquitin-protein ligase RING1a isoform X2 [K10695; EC 2.3.2.27]
* 126687019: WD-40 repeat-containing protein MSI1 [K10752]
* 126686806: histone-lysine N-methyltransferase EZA1 isoform X1 [K11430; EC 2.1.1.356]
* 126670742: polycomb protein EED [K11462]
* 126662268: protein TRANSPARENT TESTA GLABRA 1 [K11805]
* 126659798: ubiquitin C-terminal hydrolase 13-like isoform X1 [K11838; EC 3.4.19.12]
* 126676785: ubiquitin C-terminal hydrolase 12 [K11838; EC 3.4.19.12]
* 126670033: ubiquitin carboxyl-terminal hydrolase 2-like [K11844; EC 3.4.19.12]
* 126676537: pre-rRNA-processing protein IPI1 [K14827]
